# Lipoic acid metabolism - Hymenobacter latericius
KEGG pathway hyq00785
Organism: Hymenobacter latericius (Prokaryotes > Bacteria > Bacteroidota > Hymenobacter)
Derived from the reference map by orthology, which does not show that the pathway is active here.
Only part of this genome's gene assignments is listed here.
Class: Metabolism > Metabolism of cofactors and vitamins

Lipoic acid biosynthesis, plants and bacteria, octanoyl-ACP => dihydrolipoyl-E2/H (module M00881, complete in this genome):
1. Octanoyl-[acp] => [Lipoyl-carrier protein E2]-N6-octanoyl-L-lysine. Reaction R12427.
2. [Lipoyl-carrier protein E2]-N6-octanoyl-L-lysine => Enzyme N6-(dihydrolipoyl)lysine. [Lipoyl-carrier protein E2]-N6-octanoyl-L-lysine + [Fe-S] cluster scaffold protein carrying a [4Fe-4S]2+ cluster + 2 S-Adenosyl-L-methionine + 2 Reduced [2Fe-2S] ferredoxin + 8 H+ <=> Enzyme N6-(dihydrolipoyl)lysine + [Fe-S] cluster scaffold protein + 2 Hydrogen sulfide + 4 Fe2+ + 2 L-Methionine + 2 5'-Deoxyadenosine + 2 Oxidized [2Fe-2S] ferredoxin (R12423, EC 2.8.1.8). Catalysed by lipoyl synthase: lipA (OIS50_13220).
3. From the substrate of step 1: Octanoyl-[acp] => [Glycine cleavage system H]-N6-octanoyl-L-lysine. Reaction R12428.
4. [Glycine cleavage system H]-N6-octanoyl-L-lysine => Dihydrolipoylprotein. [Glycine cleavage system H]-N6-octanoyl-L-lysine + [Fe-S] cluster scaffold protein carrying a [4Fe-4S]2+ cluster + 2 S-Adenosyl-L-methionine + 2 Reduced [2Fe-2S] ferredoxin + 8 H+ <=> Dihydrolipoylprotein + [Fe-S] cluster scaffold protein + 2 Hydrogen sulfide + 4 Fe2+ + 2 L-Methionine + 2 5'-Deoxyadenosine + 2 Oxidized [2Fe-2S] ferredoxin (R12424, EC 2.8.1.8). Catalysed by lipoyl synthase: lipA.

Glycine cleavage system (module M00621, partly present):
1. Glycine + Lipoylprotein => [Protein]-S8-aminomethyldihydrolipoyllysine + CO2. Reaction R03425.
2. [Protein]-S8-aminomethyldihydrolipoyllysine + Tetrahydrofolate <=> Dihydrolipoylprotein + 5,10-Methylenetetrahydrofolate + Ammonia (R04125, EC 2.1.2.10). Catalysed by glycine cleavage system T protein (aminomethyltransferase): gcvT (OIS50_00230).
3. Dihydrolipoylprotein <=> Lipoylprotein. Dihydrolipoylprotein + NAD+ <=> Lipoylprotein + NADH + H+ (R03815, EC 1.8.1.4). Catalysed by dihydrolipoyl dehydrogenase: lpdA (OIS50_09140), lpdA (OIS50_13010).
4. From the substrate of step 2: Glycine + Tetrahydrofolate => Ammonia + 5,10-Methylenetetrahydrofolate. Glycine + Tetrahydrofolate + NAD+ <=> 5,10-Methylenetetrahydrofolate + Ammonia + CO2 + NADH + H+ (R01221, EC 1.4.1.27). Catalysed by dihydrolipoyl dehydrogenase: lpdA; glycine cleavage system T protein (aminomethyltransferase): gcvT; glycine cleavage system H protein: gcvH (OIS50_12125).

Further reactions:
Pyruvate + Thiamin diphosphate => 2-(alpha-Hydroxyethyl)thiamine diphosphate. Pyruvate + Thiamin diphosphate <=> 2-(alpha-Hydroxyethyl)thiamine diphosphate + CO2 (R00014, EC 1.2.4.1). Catalysed by pyruvate dehydrogenase E1 component subunit alpha: pdhA (OIS50_15215).
2-(alpha-Hydroxyethyl)thiamine diphosphate + Enzyme N6-(lipoyl)lysine <=> [Dihydrolipoyllysine-residue acetyltransferase] S-acetyldihydrolipoyllysine + Thiamin diphosphate (R03270, EC 1.2.4.1). Catalysed by pyruvate dehydrogenase E1 component subunit alpha: pdhA.
Enzyme N6-(dihydrolipoyl)lysine <=> Enzyme N6-(lipoyl)lysine. Enzyme N6-(dihydrolipoyl)lysine + NAD+ <=> Enzyme N6-(lipoyl)lysine + NADH + H+ (R07618, EC 1.8.1.4). Catalysed by dihydrolipoyl dehydrogenase: lpdA.
Links Thiamin diphosphate + 3-Methyl-2-oxobutanoic acid and 2-Methyl-1-hydroxypropyl-ThPP. 3-Methyl-2-oxobutanoic acid + Thiamin diphosphate <=> 2-Methyl-1-hydroxypropyl-ThPP + CO2 (R07599, EC 1.2.4.4). Catalysed by 2-oxoisovalerate dehydrogenase E1 component: OIS50_04405, OIS50_13250.
Links 2-Methyl-1-hydroxypropyl-ThPP + Enzyme N6-(lipoyl)lysine and Thiamin diphosphate + [Dihydrolipoyllysine-residue (2-methylpropanoyl)transferase] S-(2-methylpropanoyl)dihydrolipoyllysine. 2-Methyl-1-hydroxypropyl-ThPP + Enzyme N6-(lipoyl)lysine <=> [Dihydrolipoyllysine-residue (2-methylpropanoyl)transferase] S-(2-methylpropanoyl)dihydrolipoyllysine + Thiamin diphosphate (R07600, EC 1.2.4.4). Catalysed by 2-oxoisovalerate dehydrogenase E1 component: OIS50_04405, OIS50_13250.
Links Thiamin diphosphate + 4-Methyl-2-oxopentanoate and 3-Methyl-1-hydroxybutyl-ThPP. 4-Methyl-2-oxopentanoate + Thiamin diphosphate <=> 3-Methyl-1-hydroxybutyl-ThPP + CO2 (R07601, EC 1.2.4.4). Catalysed by 2-oxoisovalerate dehydrogenase E1 component: OIS50_04405, OIS50_13250.
Links 3-Methyl-1-hydroxybutyl-ThPP + Enzyme N6-(lipoyl)lysine and Thiamin diphosphate + [Dihydrolipoyllysine-residue (2-methylpropanoyl)transferase] S-(3-methylbutanoyl)dihydrolipoyllysine. 3-Methyl-1-hydroxybutyl-ThPP + Enzyme N6-(lipoyl)lysine <=> [Dihydrolipoyllysine-residue (2-methylpropanoyl)transferase] S-(3-methylbutanoyl)dihydrolipoyllysine + Thiamin diphosphate (R07602, EC 1.2.4.4). Catalysed by 2-oxoisovalerate dehydrogenase E1 component: OIS50_04405, OIS50_13250.
Links Thiamin diphosphate + (S)-3-Methyl-2-oxopentanoic acid and 2-Methyl-1-hydroxybutyl-ThPP. (S)-3-Methyl-2-oxopentanoic acid + Thiamin diphosphate <=> 2-Methyl-1-hydroxybutyl-ThPP + CO2 (R07603, EC 1.2.4.4). Catalysed by 2-oxoisovalerate dehydrogenase E1 component: OIS50_04405, OIS50_13250.
Links 2-Methyl-1-hydroxybutyl-ThPP + Enzyme N6-(lipoyl)lysine and Thiamin diphosphate + [Dihydrolipoyllysine-residue (2-methylpropanoyl)transferase] S-(2-methylbutanoyl)dihydrolipoyllysine. 2-Methyl-1-hydroxybutyl-ThPP + Enzyme N6-(lipoyl)lysine <=> [Dihydrolipoyllysine-residue (2-methylpropanoyl)transferase] S-(2-methylbutanoyl)dihydrolipoyllysine + Thiamin diphosphate (R07604, EC 1.2.4.4). Catalysed by 2-oxoisovalerate dehydrogenase E1 component: OIS50_04405, OIS50_13250.

Modules complete in this genome:
Lipoic acid biosynthesis, plants and bacteria, octanoyl-ACP => dihydrolipoyl-E2/H (M00881)
